Pathway: Two-component system - Bacteroides sp. CACC 737
KEGG pathway bace02020
Organism: Bacteroides sp. CACC 737 (Prokaryotes > Bacteria > Bacteroidota > Bacteroides)
Genes are placed on KEGG's reference pathway by orthology. The organism may not use every step.
Only part of this genome's gene assignments is listed here.
Class: Environmental Information Processing > Signal transduction

Two-component signal transduction systems enable bacteria to sense, respond, and adapt to changes in their environment or in their intracellular state. Each two-component system consists of a sensor protein-histidine kinase (HK) and a response regulator (RR). In the prototypical two-component pathway, the sensor HK phosphorylates its own conserved His residue in response to a signal(s) in the environment. Subsequently, the phosphoryl group of HK is transferred onto a specific Asp residue on the RR. The activated RR can then effect changes in cellular physiology, often by regulating gene expression. Two-component pathways thus often enable cells to sense and respond to stimuli by inducing changes in transcription.

Genes
- H1A11_12275: alkaline phosphatase [K01077; EC 3.1.3.1]
- H1A11_13695: alkaline phosphatase [K01077; EC 3.1.3.1]
- H1A11_13350: glycoside hydrolase family 5 protein [K01179; EC 3.2.1.4]
- kdpA (H1A11_13220): potassium-transporting ATPase potassium-binding subunit [K01546]
- kdpB (H1A11_13215): potassium-transporting ATPase ATP-binding subunit [K01547; EC 7.2.2.6]
- H1A11_04765: UDP-N-acetyl glucosamine 2-epimerase [K01791; EC 5.1.3.14]
- dnaA (H1A11_11980): chromosomal replication initiator protein [K02313]
- rpoN (H1A11_14495): RNA polymerase sigma-54 factor [K03092]
- H1A11_06060: TolC family protein [K12340]
- H1A11_13450: TolC family protein [K12340]
- H1A11_18555: low molecular weight phosphotyrosine protein phosphatase [K25307; EC 3.1.3.48]
